L-kynurenine degradation in Polaribacter pectinis

Class: Amino-acid degradation. Proteins placed by automatic annotation (unreviewed entries).

Sub-pathway: L-alanine and anthranilate from L-kynurenine
Step 1 of 1: kynureninase (EC 3.7.1.3). Genes: kynU (H9W90_08185, A0A7G9L6E2)
  3-hydroxy-L-kynurenine + H2O = 3-hydroxyanthranilate + L-alanine + H(+) [RHEA:25143]
  L-kynurenine + H2O = anthranilate + L-alanine + H(+) [RHEA:16813]
